Organism: Sphingomonas sabuli. Proteins placed by automatic annotation (unreviewed entries).

Member: thymidylate synthase (EC 2.1.1.45). Genes: thyA (H8M03_11930, A0A7G9L239)
  dUMP + (6R)-5,10-methylene-5,6,7,8-tetrahydrofolate = 7,8-dihydrofolate + dTMP [RHEA:12104]

Pathway: dTTP biosynthesis (pyrimidine metabolism) in Sphingomonas sabuli.
